Agmatine biosynthesis in Cocos nucifera

Class: Amine and polyamine biosynthesis. Proteins placed by automatic annotation (unreviewed entries).

Sub-pathway: agmatine from L-arginine
Step 1 of 1: arginine decarboxylase (EC 4.1.1.19). Genes: L0L1D4, COCNU_07G007570 (A0A8K0IF14), COCNU_08G006000 (A0A8K0IHD2), COCNU_09G000330 (A0A8K0N6S5)
  L-arginine + H(+) = agmatine + CO2 [RHEA:17641]
